Organism: Malikia spinosa. Proteins placed by automatic annotation (unreviewed entries).

Sub-pathway: 7,8-dihydrofolate from 2-amino-4-hydroxy-6-hydroxymethyl-7,8-dihydropteridine diphosphate and 4-aminobenzoate
Step 1 of 2: dihydropteroate synthase (EC 2.5.1.15). Genes: folP (C6P61_09315, A0A2S9KEG1)
  (7,8-dihydropterin-6-yl)methyl diphosphate + 4-aminobenzoate = 7,8-dihydropteroate + diphosphate [RHEA:19949]
Step 2 of 2: tetrahydrofolate synthase (EC 6.3.2.17); dihydrofolate synthase (EC 6.3.2.12). Genes: C6P61_12535 (A0A2S9KCN7)
  (6S)-5,6,7,8-tetrahydrofolyl-(gamma-L-Glu)(n) + L-glutamate + ATP = (6S)-5,6,7,8-tetrahydrofolyl-(gamma-L-Glu)(n+1) + ADP + phosphate + H(+) [RHEA:10580]
  7,8-dihydropteroate + L-glutamate + ATP = 7,8-dihydrofolate + ADP + phosphate + H(+) [RHEA:23584]
  10-formyltetrahydrofolyl-(gamma-L-Glu)(n) + L-glutamate + ATP = 10-formyltetrahydrofolyl-(gamma-L-Glu)(n+1) + ADP + phosphate + H(+) [RHEA:51904]
  (6R)-5,10-methylenetetrahydrofolyl-(gamma-L-Glu)(n) + L-glutamate + ATP = (6R)-5,10-methylenetetrahydrofolyl-(gamma-L-Glu)(n+1) + ADP + phosphate + H(+) [RHEA:51912]

Sub-pathway: 5,6,7,8-tetrahydrofolate from 7,8-dihydrofolate
Step 1 of 1: dihydrofolate reductase (EC 1.5.1.3). Genes: C6P61_16925 (A0A2S9KA69)
  (6S)-5,6,7,8-tetrahydrofolate + NADP(+) = 7,8-dihydrofolate + NADPH + H(+) [RHEA:15009]

Not placed at a step:
Other members. Genes: folK (C6P61_05215, A0A2S9KGZ4)

Pathway: tetrahydrofolate biosynthesis (cofactor biosynthesis) in Malikia spinosa.
